# Glycine, serine and threonine metabolism - Corynebacterium marquesiae YSMAA1_1_H4
KEGG pathway cmau00260
Organism: Corynebacterium marquesiae YSMAA1_1_H4 (Prokaryotes > Bacteria > Actinomycetota > Mycobacteriales)
Derived from the reference map by orthology, which does not show that the pathway is active here.
Only part of this genome's gene assignments is listed here.
Class: Metabolism > Amino acid metabolism

Serine is derived from 3-phospho-D-glycerate, an intermediate of glycolysis, and glycine is derived from serine. Threonine is an essential amino acid, which animals cannot synthesize. In bacteria and plants, threonine is derived from aspartate.

Glycine cleavage system (module M00621, partly present):
Step 1: Glycine + Lipoylprotein => [Protein]-S8-aminomethyldihydrolipoyllysine + CO2. Reaction R03425.
Step 2: [Protein]-S8-aminomethyldihydrolipoyllysine + Tetrahydrofolate <=> Dihydrolipoylprotein + 5,10-Methylenetetrahydrofolate + Ammonia (R04125, EC 2.1.2.10). Catalysed by glycine cleavage system T protein (aminomethyltransferase): gcvT (ACKFR3_09295).
Step 3: Dihydrolipoylprotein => Lipoylprotein. Dihydrolipoylprotein + NAD+ <=> Lipoylprotein + NADH + H+ (R03815, EC 1.8.1.4). Catalysed by dihydrolipoyl dehydrogenase: lpdA (ACKFR3_04410).
Step 4: From the substrate of step 2: Glycine + Tetrahydrofolate => Ammonia + 5,10-Methylenetetrahydrofolate. Glycine + Tetrahydrofolate + NAD+ <=> 5,10-Methylenetetrahydrofolate + Ammonia + CO2 + NADH + H+ (R01221, EC 1.4.1.27). Catalysed by dihydrolipoyl dehydrogenase: lpdA; glycine cleavage system T protein (aminomethyltransferase): gcvT.

Further reactions:
  L-Serine => Pyruvate. L-Serine <=> Pyruvate + Ammonia (R00220, EC 4.3.1.19). Catalysed by threonine dehydratase: ilvA (ACKFR3_09695).
  L-Threonine => 2-Oxobutanoate. L-Threonine <=> 2-Oxobutanoate + Ammonia (R00996, EC 4.3.1.19). Catalysed by threonine dehydratase: ilvA.
